L-cysteine biosynthesis in Nesterenkonia sandarakina

Class: Amino-acid biosynthesis. Proteins placed by automatic annotation (unreviewed entries).

Sub-pathway: L-cysteine from L-serine
Step 1 of 2: serine O-acetyltransferase (EC 2.3.1.30). Genes: BCL67_10197 (A0A2T0YSM6), HNR11_002308 (A0A7Z0EB68)
  L-serine + acetyl-CoA = O-acetyl-L-serine + CoA [RHEA:24560]
